# Glycolysis / Gluconeogenesis - Sulfurimonas sp. CVO
KEGG pathway sulc00010
Organism: Sulfurimonas sp. CVO (Prokaryotes > Bacteria > Campylobacterota > Sulfurimonas)
Derived from the reference map by orthology, which does not show that the pathway is active here.
Class: Metabolism > Carbohydrate metabolism

## Gluconeogenesis, oxaloacetate => fructose-6P (module M00003, complete in this genome)
1. Oxaloacetate => Phosphoenolpyruvate. ATP + Oxaloacetate <=> ADP + Phosphoenolpyruvate + CO2 (R00341, EC 4.1.1.49). Catalysed by phosphoenolpyruvate carboxykinase (ATP): pckA (CVO_01710).
2. Phosphoenolpyruvate <=> 2-Phospho-D-glycerate. 2-Phospho-D-glycerate <=> Phosphoenolpyruvate + H2O (R00658, EC 4.2.1.11). Catalysed by enolase 1/2/3: eno (CVO_00200).
3. 2-Phospho-D-glycerate <=> 3-Phospho-D-glycerate (R01518, EC 5.4.2.12). Catalysed by 2,3-bisphosphoglycerate-independent phosphoglycerate mutase: CVO_02025.
4. 3-Phospho-D-glycerate <=> 3-Phospho-D-glyceroyl phosphate. ATP + 3-Phospho-D-glycerate <=> ADP + 3-Phospho-D-glyceroyl phosphate (R01512, EC 2.7.2.3). Catalysed by phosphoglycerate kinase: CVO_01570.
5. 3-Phospho-D-glyceroyl phosphate <=> D-Glyceraldehyde 3-phosphate. D-Glyceraldehyde 3-phosphate + Orthophosphate + NAD+ <=> 3-Phospho-D-glyceroyl phosphate + NADH + H+ (R01061, EC 1.2.1.12). Catalysed by glyceraldehyde 3-phosphate dehydrogenase (phosphorylating): gap (CVO_01565).
6. D-Glyceraldehyde 3-phosphate <=> Glycerone phosphate (R01015, EC 5.3.1.1). Catalysed by triosephosphate isomerase (TIM): CVO_01575.
7. Glycerone phosphate + D-Glyceraldehyde 3-phosphate <=> D-Fructose 1,6-bisphosphate. D-Fructose 1,6-bisphosphate <=> Glycerone phosphate + D-Glyceraldehyde 3-phosphate (R01068, EC 4.1.2.13). Catalysed by fructose-bisphosphate aldolase, class II: CVO_07240.
8. D-Fructose 1,6-bisphosphate => D-Fructose 6-phosphate. D-Fructose 1,6-bisphosphate + H2O <=> D-Fructose 6-phosphate + Orthophosphate (R00762, EC 3.1.3.11). Catalysed by fructose-1,6-bisphosphatase I: CVO_04520.

## Pyruvate oxidation, pyruvate => acetyl-CoA (module M00307, complete in this genome)
1. Pyruvate + Thiamin diphosphate => 2-(alpha-Hydroxyethyl)thiamine diphosphate. Pyruvate + Thiamin diphosphate <=> 2-(alpha-Hydroxyethyl)thiamine diphosphate + CO2 (R00014, EC 1.2.4.1). Catalysed by pyruvate dehydrogenase E1 component subunit alpha: pdhA (CVO_04205); pyruvate dehydrogenase E1 component subunit beta: CVO_04210.
2. 2-(alpha-Hydroxyethyl)thiamine diphosphate + Enzyme N6-(lipoyl)lysine <=> [Dihydrolipoyllysine-residue acetyltransferase] S-acetyldihydrolipoyllysine + Thiamin diphosphate (R03270, EC 1.2.4.1). Catalysed by pyruvate dehydrogenase E1 component subunit alpha: pdhA; pyruvate dehydrogenase E1 component subunit beta: CVO_04210.
3. [Dihydrolipoyllysine-residue acetyltransferase] S-acetyldihydrolipoyllysine <=> Acetyl-CoA + Enzyme N6-(dihydrolipoyl)lysine. Acetyl-CoA + Enzyme N6-(dihydrolipoyl)lysine <=> CoA + [Dihydrolipoyllysine-residue acetyltransferase] S-acetyldihydrolipoyllysine (R02569, EC 2.3.1.12). Catalysed by pyruvate dehydrogenase E2 component (dihydrolipoyllysine-residue acetyltransferase): CVO_04215.
Alternative to steps 1-3: Pyruvate => Acetyl-CoA. Pyruvate + CoA + NAD+ <=> Acetyl-CoA + CO2 + NADH + H+ (R00209, EC 1.2.1.104). Catalysed by pyruvate dehydrogenase E1 component subunit alpha: pdhA; pyruvate dehydrogenase E1 component subunit beta: CVO_04210; dihydrolipoyl dehydrogenase: lpdA (CVO_04235); pyruvate dehydrogenase E2 component (dihydrolipoyllysine-residue acetyltransferase): CVO_04215. Alternatively: 2 Reduced ferredoxin + Acetyl-CoA + CO2 + 2 H+ <=> 2 Oxidized ferredoxin + Pyruvate + CoA (R01196, EC 1.2.7.11). Catalysed by 2-oxoglutarate/2-oxoacid ferredoxin oxidoreductase subunit alpha: CVO_04585; 2-oxoglutarate/2-oxoacid ferredoxin oxidoreductase subunit beta: CVO_04580. Alternatively: Pyruvate + CoA + Oxidized flavodoxin <=> Acetyl-CoA + CO2 + Reduced flavodoxin (R10866, EC 1.2.8.1). Catalysed by pyruvate synthase (flavodoxin) subunit A: CVO_00640; pyruvate synthase (flavodoxin) subunit B: CVO_00645; pyruvate synthase (flavodoxin) subunit C: CVO_00630; pyruvate synthase (flavodoxin) subunit D: CVO_00635.
4. Enzyme N6-(dihydrolipoyl)lysine <=> Enzyme N6-(lipoyl)lysine. Enzyme N6-(dihydrolipoyl)lysine + NAD+ <=> Enzyme N6-(lipoyl)lysine + NADH + H+ (R07618, EC 1.8.1.4). Catalysed by dihydrolipoyl dehydrogenase: lpdA.

## Glycolysis (Embden-Meyerhof pathway), glucose => pyruvate (module M00001, partly present)
1. alpha-D-Glucose => alpha-D-Glucose 6-phosphate. Reaction R01786 or R02189 or R09085. No gene is listed for this step.
2. alpha-D-Glucose 6-phosphate <=> D-Fructose 6-phosphate (R13199, EC 5.3.1.9). Catalysed by glucose-6-phosphate isomerase: CVO_02655, CVO_04145.
3. D-Fructose 6-phosphate => D-Fructose 1,6-bisphosphate. ATP + D-Fructose 6-phosphate <=> ADP + D-Fructose 1,6-bisphosphate (R00756, EC 2.7.1.11). Catalysed by 6-phosphofructokinase 1: CVO_07095.
4. D-Fructose 1,6-bisphosphate <=> Glycerone phosphate + D-Glyceraldehyde 3-phosphate. Reaction R01068 (CVO_07240), as in step 7 of module M00003.
5. Glycerone phosphate <=> D-Glyceraldehyde 3-phosphate. Reaction R01015 (CVO_01575), as in step 6 of module M00003.
6. D-Glyceraldehyde 3-phosphate <=> 3-Phospho-D-glyceroyl phosphate. Reaction R01061 (gap), as in step 5 of module M00003.
7. 3-Phospho-D-glyceroyl phosphate <=> 3-Phospho-D-glycerate. Reaction R01512 (CVO_01570), as in step 4 of module M00003.
8. 3-Phospho-D-glycerate <=> 2-Phospho-D-glycerate. Reaction R01518 (CVO_02025), as in step 3 of module M00003.
9. 2-Phospho-D-glycerate <=> Phosphoenolpyruvate. Reaction R00658 (eno), as in step 2 of module M00003.
10. Phosphoenolpyruvate => Pyruvate. ATP + Pyruvate <=> ADP + Phosphoenolpyruvate (R00200, EC 2.7.1.40). Catalysed by pyruvate kinase: CVO_04140, pyk (CVO_09215).

## Further reactions
alpha-D-Glucose 6-phosphate <=> beta-D-Glucose 6-phosphate (R02739, EC 5.1.3.15, 5.3.1.9). Catalysed by glucose-6-phosphate 1-epimerase: CVO_09695; glucose-6-phosphate isomerase: CVO_02655, CVO_04145.
alpha-D-Glucose 6-phosphate <=> beta-D-Fructose 6-phosphate (R02740, EC 5.3.1.9). Catalysed by glucose-6-phosphate isomerase: CVO_02655, CVO_04145.
Pyruvate <=> Phosphoenolpyruvate. ATP + Pyruvate + H2O <=> AMP + Phosphoenolpyruvate + Orthophosphate (R00199, EC 2.7.9.2). Catalysed by pyruvate, water dikinase: CVO_09220.
Acetate => Acetyl-CoA. ATP + Acetate + CoA <=> AMP + Diphosphate + Acetyl-CoA (R00235, EC 6.2.1.1). Catalysed by acetyl-CoA synthetase: acs (CVO_02755), acsA (CVO_04200).
D-Glucose 1-phosphate <=> alpha-D-Glucose 6-phosphate (R00959, EC 5.4.2.2). Catalysed by phosphomannomutase / phosphoglucomutase: CVO_06785.

## Modules complete in this genome
Glycolysis, core module involving three-carbon compounds (M00002)
Gluconeogenesis, oxaloacetate => fructose-6P (M00003)
Pyruvate oxidation, pyruvate => acetyl-CoA (M00307)
